# Protein homeostasis > ubiquitin-proteasome system > ubiquitin-fold protein conjugation > SUMO conjugation (sumoylation) > SUMO activating E1 heterodimer > large component SAE2

Organism: Coffea canephora
Source: MapMan bin assignment (PLAZA 5.0)

Genes assigned to this bin (1):
- Cc02_g17210

Identifier: 19.2.2.2.2.2
Parent bin: Protein homeostasis > ubiquitin-proteasome system > ubiquitin-fold protein conjugation > SUMO conjugation (sumoylation) > SUMO activating E1 heterodimer
